Pathway: Motor proteins - Cydia strobilella (spruce-seed moth)
KEGG pathway cstb04814
Organism: Cydia strobilella (spruce-seed moth) (Eukaryotes > Animals > Insects > Lepidoptera)
Derived from the reference map by orthology, which does not show that the pathway is active here.
Class: Cellular Processes > Cell motility

Genes
* DCTN1-p150 (134752314): dynactin 1 [K04648]
* 134744027: actin-5C [K05692]
* 134751187: tubulin beta-1 chain-like [K07375]
* ninaC (134740950): neither inactivation nor afterpotential protein C isoform X1 [K08834; EC 2.7.11.1]
* 134755891: myosin-IIIb-like isoform X1 [K08834; EC 2.7.11.1]
* zip (134744079): myosin heavy chain 9/10/11/14 [K10352]
* didum (134752783): myosin V [K10357]
* jar (134743657): myosin VI [K10358]
* 134749099: myosin IX [K10360]
* Myo10A (134744361): myosin XV [K10361]
* Mhcl (134750252): myosin XVIII [K10362]
* cpa (134749706): F-actin-capping protein subunit alpha [K10364]
* cpb (134746831): F-actin-capping protein subunit beta [K10365]
* gammaTub37C (134756150): tubulin gamma [K10389]
* unc-104 (134746777): kinesin family member 1 [K10392]
* Klp10A (134755641): kinesin family member 2/24 [K10393]
* Klp64D (134752315): kinesin family member 3A [K10394]
* Klp3A (134748468): kinesin family member 4 [K10395]
* Khc (134742138): kinesin heavy chain [K10396; EC 5.6.1.3]
* 134748051: kinesin family member 11 [K10398]
* 134746266: kinesin family member 12 [K10399]
* 134742862: kinesin family member 18A [K10401]
* 134742282: kinesin family member 26 [K10404]
* Ncd (134742373): protein claret segregational [K10405; EC 5.6.1.4]
* 134749287: dynein axonemal intermediate chain 1 [K10409]
* 134742233: dynein axonemal light chain 4 [K10412]
* Dhc64C (134749030): dynein cytoplasmic 1 heavy chain [K10413]
* btv (134741558): dynein cytoplasmic 2 heavy chain [K10414]
* sw (134743507): dynein cytoplasmic 1 intermediate chain [K10415]
* 134741813: dynein cytoplasmic 2 light intermediate chain [K10417]
* 134749955: dynein light chain LC8-type [K10418]
* 134750868: dynein light chain roadblock-type 2-like [K10419]
* 134751131: dynein light chain roadblock-type 2-like [K10419]
* 134740767: dynein light chain Tctex-type 1-like [K10420]
* Dlc90F (134746524): dynein light chain Tctex-type 1 [K10420]
* DCTN2-p50 (134746237): dynactin 2 [K10424]
* DCTN4-p62 (134743442): dynactin 4 [K10426]
* DCTN5-p25 (134745752): dynactin 5 [K10427]
* DCTN6-p27 (134743786): dynactin 6 [K10428]
* 134744174: dynein intermediate chain 3, ciliary-like [K11143]
* 134741436: centromeric protein E [K11498]
* wupA (134741701): troponin I, cardiac muscle [K12044]
* TpnT (134741272): troponin T, fast skeletal muscle [K12046]
* Mlc-c (134745486): myosin light chain 6 [K12751]
* hook (134755722): protein HOOK3 [K16536]
* Arp1 (134752006): centractin [K16575]
* Arp10 (134746296): actin-related protein 10 [K16576]
* 134750027: BICD family-like cargo adapter [K16756]
* pav (134753642): kinesin family member 23 [K17387]
* Mhc (134746024): myosin heavy chain 6/7 [K17751]
* Khc-73 (134755693): kinesin-like protein KIF13B [K17914]
* Klp68D (134747008): kinesin family member 3B [K20196]
* Klp31E (134756190): kinesin family member 21 [K24185]
* mmm (134743347): dynein axonemal intermediate chain 3 [K24722]
* 134741991: dynein axonemal intermediate chain 4 [K24723]
* Kap3 (134740590): kinesin-associated protein 3 [K25388]
* Kif19A (134744152): kinesin family member 19 [K26157]
